One subsystem of Pvulpinum (Penicillium-GEMs), a genome-scale metabolic model of Penicillium vulpinum: 3 reactions.
The model file names no subsystems; reactions are grouped by the subsystem or pathway that their identifiers have in BiGG, VMH, KEGG or MetaCyc, so a group may be only a fragment of its pathway.

1. no name ENZRXN0-784
   H+ + formate + UTP -> dUTP + CO2 + H2O  (CCO-CYTOSOL)

2. no name ENZRXN0-783
   formate + H+ + CTP -> CO2 + dCTP + H2O  (CCO-CYTOSOL)

3. no name ENZRXN-18004
   H+ + dCTP + H2O -> dUTP + ammonium  (CCO-CYTOSOL)

Subsystem: pyrimidine deoxyribonucleotides de novo biosynthesis II